# Pentose phosphate pathway - Candidatus Kirkpatrickella diaphorinae
KEGG pathway kdp00030
Organism: Candidatus Kirkpatrickella diaphorinae (Prokaryotes > Bacteria > Alphaproteobacteria > Kirkpatrickella)
The steps and any description are KEGG's general ones. This genome's genes are matched to them by orthology.
Class: Metabolism > Carbohydrate metabolism

Pentose phosphate pathway (Pentose phosphate cycle) (module M00004, complete in this genome)
1) beta-D-Glucose 6-phosphate => D-Glucono-1,5-lactone 6-phosphate. beta-D-Glucose 6-phosphate + NADP+ <=> D-Glucono-1,5-lactone 6-phosphate + NADPH + H+ (R02736, EC 1.1.1.363, 1.1.1.49). Catalysed by glucose-6-phosphate 1-dehydrogenase: zwf (N5W20_02115), zwf (N5W20_05105), zwf (N5W20_08975). Alternatively: beta-D-Glucose 6-phosphate + NAD+ <=> D-Glucono-1,5-lactone 6-phosphate + NADH + H+ (R10907, EC 1.1.1.363). Catalysed by glucose-6-phosphate 1-dehydrogenase: zwf.
2) D-Glucono-1,5-lactone 6-phosphate => 6-Phospho-D-gluconate. D-Glucono-1,5-lactone 6-phosphate + H2O <=> 6-Phospho-D-gluconate (R02035, EC 3.1.1.31). Catalysed by 6-phosphogluconolactonase: pgl (N5W20_05095).
3) 6-Phospho-D-gluconate => D-Ribulose 5-phosphate. 6-Phospho-D-gluconate + NADP+ <=> D-Ribulose 5-phosphate + CO2 + NADPH + H+ (R01528, EC 1.1.1.44). Catalysed by 6-phosphogluconate dehydrogenase: gnd (N5W20_05110). Alternatively: 6-Phospho-D-gluconate + NAD+ <=> D-Ribulose 5-phosphate + CO2 + NADH + H+ (R10221, EC 1.1.1.343). Catalysed by 6-phosphogluconate dehydrogenase: gnd.
4) D-Ribulose 5-phosphate <=> D-Xylulose 5-phosphate (R01529, EC 5.1.3.1). Catalysed by ribulose-phosphate 3-epimerase: rpe (N5W20_05910).
5) From the product of step 3: D-Ribulose 5-phosphate <=> D-Ribose 5-phosphate. D-Ribose 5-phosphate <=> D-Ribulose 5-phosphate (R01056, EC 5.3.1.6). Catalysed by ribose 5-phosphate isomerase A: rpiA (N5W20_05090).
6) D-Ribose 5-phosphate + D-Xylulose 5-phosphate <=> Sedoheptulose 7-phosphate + D-Glyceraldehyde 3-phosphate. Sedoheptulose 7-phosphate + D-Glyceraldehyde 3-phosphate <=> D-Ribose 5-phosphate + D-Xylulose 5-phosphate (R01641, EC 2.2.1.1). Catalysed by transketolase: tkt (N5W20_05120).
7) Sedoheptulose 7-phosphate + D-Glyceraldehyde 3-phosphate <=> D-Erythrose 4-phosphate + D-Fructose 6-phosphate (R08575, EC 2.2.1.2). Catalysed by transaldolase / glucose-6-phosphate isomerase: N5W20_05115.
8) D-Erythrose 4-phosphate + D-Xylulose 5-phosphate <=> D-Fructose 6-phosphate + D-Glyceraldehyde 3-phosphate. D-Fructose 6-phosphate + D-Glyceraldehyde 3-phosphate <=> D-Erythrose 4-phosphate + D-Xylulose 5-phosphate (R01067, EC 2.2.1.1). Catalysed by transketolase: tkt.
9) D-Fructose 6-phosphate <=> alpha-D-Glucose 6-phosphate. alpha-D-Glucose 6-phosphate <=> D-Fructose 6-phosphate (R13199, EC 5.3.1.9). Catalysed by transaldolase / glucose-6-phosphate isomerase: N5W20_05115.
10) alpha-D-Glucose 6-phosphate <=> beta-D-Glucose 6-phosphate (R02739, EC 5.3.1.9). Catalysed by transaldolase / glucose-6-phosphate isomerase: N5W20_05115.

Further reactions
* D-arabino-Hex-3-ulose 6-phosphate <=> D-Fructose 6-phosphate (R05339, EC 5.3.1.27). Catalysed by 6-phospho-3-hexuloisomerase: N5W20_02685.
* D-Fructose 1,6-bisphosphate <=> D-Glyceraldehyde 3-phosphate. D-Fructose 1,6-bisphosphate <=> Glycerone phosphate + D-Glyceraldehyde 3-phosphate (R01068, EC 4.1.2.13). Catalysed by fructose-bisphosphate aldolase, class II: fbaA (N5W20_08240); fructose-bisphosphate aldolase, class I: N5W20_06260.
* D-Ribose 5-phosphate <=> 5-Phospho-alpha-D-ribose 1-diphosphate. ATP + D-Ribose 5-phosphate <=> AMP + 5-Phospho-alpha-D-ribose 1-diphosphate (R01049, EC 2.7.6.1). Catalysed by ribose-phosphate pyrophosphokinase: N5W20_00200.
* D-Fructose 1,6-bisphosphate => D-Fructose 6-phosphate. D-Fructose 1,6-bisphosphate + H2O <=> D-Fructose 6-phosphate + Orthophosphate (R00762, EC 3.1.3.11). Catalysed by fructose-1,6-bisphosphatase II / sedoheptulose-1,7-bisphosphatase: glpX (N5W20_07280).
* alpha-D-Glucose 6-phosphate <=> beta-D-Fructose 6-phosphate (R02740, EC 5.3.1.9). Catalysed by transaldolase / glucose-6-phosphate isomerase: N5W20_05115.
* D-Gluconic acid => 6-Phospho-D-gluconate. ATP + D-Gluconic acid <=> ADP + 6-Phospho-D-gluconate (R01737, EC 2.7.1.12). Catalysed by gluconokinase: N5W20_05085.
* D-Gluconic acid <=> 2-Keto-D-gluconic acid. D-Gluconic acid + NADP+ <=> 2-Keto-D-gluconic acid + NADPH + H+ (R01739, EC 1.1.1.215). Catalysed by 2-ketogluconate reductase: N5W20_07505.
* D-Glucose => D-Glucono-1,5-lactone. D-Glucose + Quinone <=> D-Glucono-1,5-lactone + Hydroquinone (R00305, EC 1.1.5.9). Catalysed by glucose dehydrogenase: N5W20_08290.
* D-Glucono-1,5-lactone => D-Gluconic acid. D-Glucono-1,5-lactone + H2O <=> D-Gluconic acid (R01519, EC 3.1.1.17). Catalysed by gluconolactonase: N5W20_06745.
* alpha-D-Ribose 1-phosphate <=> D-Ribose 5-phosphate (R01057, EC 5.4.2.2). Catalysed by phosphoglucomutase: pgm (N5W20_07125).
* beta-D-Glucose <=> D-Glucono-1,5-lactone. beta-D-Glucose + NAD+ <=> D-Glucono-1,5-lactone + NADH + H+ (R01520, EC 1.1.1.47). Catalysed by glucose 1-dehydrogenase: N5W20_04040.
* beta-D-Glucose <=> D-Glucono-1,5-lactone. beta-D-Glucose + NADP+ <=> D-Glucono-1,5-lactone + NADPH + H+ (R01521, EC 1.1.1.47). Catalysed by glucose 1-dehydrogenase: N5W20_04040.

Modules complete in this genome
* Pentose phosphate pathway (Pentose phosphate cycle) (M00004)
* PRPP biosynthesis, ribose-5P => PRPP (M00005)
* Pentose phosphate pathway, oxidative phase, glucose-6P => ribulose-5P (M00006)
* Pentose phosphate pathway, non-oxidative phase, fructose-6P => ribose-5P (M00007)
